Organism: Dorea longicatena. Proteins placed by automatic annotation (unreviewed entries).

Member: aldose 1-epimerase (EC 5.1.3.3). Genes: DW265_09155 (A0A414S355)
  alpha-D-glucose = beta-D-glucose [RHEA:10264]

Pathway: hexose metabolism (carbohydrate metabolism) in Dorea longicatena.
